Protein lipoylation via endogenous pathway in Devosia ginsengisoli

Class: Protein modification. Proteins placed by automatic annotation (unreviewed entries).

Sub-pathway: protein N(6)-(lipoyl)lysine from octanoyl-[acyl-carrier-protein]
Step 1 of 2: lipoyl(octanoyl) transferase (EC 2.3.1.181). Genes: lipB (FPZ08_06490, A0A5B8LS00)
  octanoyl-[ACP] + L-lysyl-[protein] = N(6)-octanoyl-L-lysyl-[protein] + holo-[ACP] + H(+) [RHEA:17665]
Step 2 of 2: lipoyl synthase (EC 2.8.1.8). Genes: lipA (FPZ08_05585, A0A5B8LRU5)
  [[Fe-S] cluster scaffold protein carrying a second [4Fe-4S](2+) cluster] + N(6)-octanoyl-L-lysyl-[protein] + 2 oxidized [2Fe-2S]-[ferredoxin] + 2 S-adenosyl-L-methionine + 4 H(+) = [[Fe-S] cluster scaffold protein] + N(6)-[(R)-dihydrolipoyl]-L-lysyl-[protein] + 4 Fe(3+) + 2 hydrogen sulfide + 2 5'-deoxyadenosine + 2 L-methionine + 2 reduced [2Fe-2S]-[ferredoxin] [RHEA:16585]
